D-alanine biosynthesis in Streptomyces aidingensis

Class: Amino-acid biosynthesis. Proteins placed by automatic annotation (unreviewed entries).

Sub-pathway: D-alanine from L-alanine
Step 1 of 1: alanine racemase (EC 5.1.1.1). Genes: SAMN05421773_101192 (A0A1I1EDW0)
  L-alanine = D-alanine [RHEA:20249]
